# Ubiquinone and other terpenoid-quinone biosynthesis - Sphingomonas paeninsulae
KEGG pathway spha00130
Organism: Sphingomonas paeninsulae (Prokaryotes > Bacteria > Alphaproteobacteria > Sphingomonas)
The steps and any description are KEGG's general ones. This genome's genes are matched to them by orthology.
Class: Metabolism > Metabolism of cofactors and vitamins

## Ubiquinone biosynthesis, prokaryotes, chorismate (+ polyprenyl-PP) => ubiquinol (module M00117, partly present)
Step 1: Chorismate <=> 4-Hydroxybenzoate. Reaction R01302. No gene is listed for this step.
Step 2: 4-Hydroxybenzoate + all-trans-Polyprenyl diphosphate => 4-Hydroxy-3-polyprenylbenzoate. all-trans-Polyprenyl diphosphate + 4-Hydroxybenzoate <=> 4-Hydroxy-3-polyprenylbenzoate + Diphosphate (R05000, EC 2.5.1.39). Catalysed by 4-hydroxybenzoate polyprenyltransferase: D3Y57_12615.
Step 3: 4-Hydroxy-3-polyprenylbenzoate => 2-Polyprenylphenol. Reaction R04985. No gene is listed for this step.
Step 4: 2-Polyprenylphenol => 2-Polyprenyl-6-hydroxyphenol. Reaction R08768. No gene is listed for this step.
Step 5: 2-Polyprenyl-6-hydroxyphenol => 2-Polyprenyl-6-methoxyphenol. 2-Polyprenyl-6-hydroxyphenol + S-Adenosyl-L-methionine <=> 2-Polyprenyl-6-methoxyphenol + S-Adenosyl-L-homocysteine (R08769, EC 2.1.1.222). Catalysed by 2-polyprenyl-6-hydroxyphenyl methylase / 3-demethylubiquinone-9 3-methyltransferase: ubiG (D3Y57_11720).
Step 6: 2-Polyprenyl-6-methoxyphenol => 2-Methoxy-6-all-trans-polyprenyl-1,4-benzoquinol. 2-Polyprenyl-6-methoxyphenol + Oxygen <=> 2-Methoxy-6-all-trans-polyprenyl-1,4-benzoquinol + H2O (R12658, EC 1.14.13.-). Catalysed by 2-octaprenyl-6-methoxyphenol hydroxylase: D3Y57_12235.
Step 7: 2-Methoxy-6-all-trans-polyprenyl-1,4-benzoquinol => 5-Methoxy-2-methyl-3-(all-trans-polyprenyl)benzene-1,4-diol. S-Adenosyl-L-methionine + 2-Methoxy-6-all-trans-polyprenyl-1,4-benzoquinol <=> S-Adenosyl-L-homocysteine + 5-Methoxy-2-methyl-3-(all-trans-polyprenyl)benzene-1,4-diol (R09737, EC 2.1.1.201). Catalysed by demethylmenaquinone methyltransferase / 2-methoxy-6-polyprenyl-1,4-benzoquinol methylase: D3Y57_08285.
Step 8: 5-Methoxy-2-methyl-3-(all-trans-polyprenyl)benzene-1,4-diol => 3-Demethylubiquinol. 5-Methoxy-2-methyl-3-(all-trans-polyprenyl)benzene-1,4-diol + Reduced acceptor + Oxygen <=> 3-Demethylubiquinol + Acceptor + H2O (R12067, EC 1.14.99.60). Catalysed by 3-demethoxyubiquinol 3-hydroxylase: D3Y57_13210.
Step 9: 3-Demethylubiquinol => Ubiquinol. S-Adenosyl-L-methionine + 3-Demethylubiquinol <=> S-Adenosyl-L-homocysteine + Ubiquinol (R12657, EC 2.1.1.64). Catalysed by 2-polyprenyl-6-hydroxyphenyl methylase / 3-demethylubiquinone-9 3-methyltransferase: ubiG.

## Further reactions
Demethylmenaquinol => Menaquinol. Demethylmenaquinol + S-Adenosyl-L-methionine <=> Menaquinol + S-Adenosyl-L-homocysteine (R09736, EC 2.1.1.163). Catalysed by demethylmenaquinone methyltransferase / 2-methoxy-6-polyprenyl-1,4-benzoquinol methylase: D3Y57_08285.
Phylloquinone => Phylloquinol. Phylloquinone + NADH + H+ <=> Phylloquinol + NAD+ (R03816, EC 1.6.5.2). Catalysed by NAD(P)H dehydrogenase (quinone): D3Y57_00215; NAD(P)H dehydrogenase (quinone): D3Y57_09155.
Links 2-Polyprenyl-3-methyl-6-methoxy-1,4-benzoquinone and 2-Polyprenyl-3-methyl-5-hydroxy-6-methoxy-1,4-benzoquinone. 2-Polyprenyl-3-methyl-6-methoxy-1,4-benzoquinone + Reduced acceptor + Oxygen <=> 2-Polyprenyl-3-methyl-5-hydroxy-6-methoxy-1,4-benzoquinone + Acceptor + H2O (R08775, EC 1.14.13.-). Catalysed by 3-demethoxyubiquinol 3-hydroxylase: D3Y57_13210.
Menaquinone => Menaquinol. Menaquinone + H+ + NADH <=> Menaquinol + NAD+ (R02964, EC 1.6.5.2). Catalysed by NAD(P)H dehydrogenase (quinone): D3Y57_00215; NAD(P)H dehydrogenase (quinone): D3Y57_09155.
3-(4-Hydroxyphenyl)pyruvate => Homogentisate. 3-(4-Hydroxyphenyl)pyruvate + Oxygen <=> Homogentisate + CO2 (R02521, EC 1.13.11.27). Catalysed by 4-hydroxyphenylpyruvate dioxygenase: hppD (D3Y57_09725).
2-Polyprenyl-6-methoxyphenol + Oxygen <=> 2-Polyprenyl-6-methoxy-1,4-benzoquinone + H2O (R08773, EC 1.14.13.-). Catalysed by 2-octaprenyl-6-methoxyphenol hydroxylase: D3Y57_12235.
2-Polyprenyl-6-methoxy-1,4-benzoquinone + S-Adenosyl-L-methionine <=> 2-Polyprenyl-3-methyl-6-methoxy-1,4-benzoquinone + S-Adenosyl-L-homocysteine (R08774). Catalysed by demethylmenaquinone methyltransferase / 2-methoxy-6-polyprenyl-1,4-benzoquinol methylase: D3Y57_08285.
